FANhyb_rscf00000151.1.g00008.1 targets
Fragaria x ananassa, PlantRegMap

Method: promoter scan with the factor's binding motif, no further support

Genes with the motif in their promoter (108):
FANhyb_rscf00000095.1.g00016.1, FANhyb_rscf00000341.1.g00001.1, FANhyb_rscf00000112.1.g00010.1, FANhyb_icon00000872_a.1.g00001.1, FANhyb_icon00003236_a.1.g00001.1, FANhyb_icon00000987_a.1.g00001.1, FANhyb_rscf00000743.1.g00005.1, FANhyb_icon00000392_a.1.g00001.1, FANhyb_icon00009091_a.1.g00001.1, FANhyb_rscf00001505.1.g00002.1, FANhyb_rscf00000200.1.g00004.1, FANhyb_icon20269985_s.1.g00001.1, FANhyb_rscf00000113.1.g00014.1, FANhyb_rscf00000200.1.g00006.1, FANhyb_icon00013444_a.1.g00001.1, FANhyb_icon00015508_a.1.g00001.1, FANhyb_icon00004904_a.1.g00001.1, FANhyb_rscf00001823.1.g00002.1, FANhyb_icon00017237_a.1.g00001.1, FANhyb_rscf00004798.1.g00002.1, FANhyb_rscf00005681.1.g00001.1, FANhyb_rscf00005488.1.g00001.1, FANhyb_icon00007971_a.1.g00001.1, FANhyb_icon00008068_a.1.g00001.1, FANhyb_rscf00001109.1.g00004.1,
FANhyb_rscf00000161.1.g00015.1, FANhyb_rscf00000882.1.g00004.1, FANhyb_rscf00000172.1.g00016.1, FANhyb_rscf00000509.1.g00005.1, FANhyb_rscf00000253.1.g00004.1, FANhyb_rscf00001370.1.g00003.1, FANhyb_rscf00001890.1.g00002.1, FANhyb_rscf00003549.1.g00002.1, FANhyb_rscf00000807.1.g00005.1, FANhyb_rscf00001114.1.g00004.1, FANhyb_rscf00000102.1.g00004.1, FANhyb_rscf00000039.1.g00018.1, FANhyb_rscf00000112.1.g00019.1, FANhyb_rscf00000962.1.g00005.1, FANhyb_rscf00000661.1.g00008.1, FANhyb_icon00001827_a.1.g00001.1, FANhyb_icon00023771_a.1.g00001.1, FANhyb_rscf00000173.1.g00004.1, FANhyb_icon00005025_a.1.g00001.1, FANhyb_rscf00000185.1.g00003.1, FANhyb_rscf00006451.1.g00002.1, FANhyb_icon00000031_a.1.g00002.1, FANhyb_icon20375943_s.1.g00001.1, FANhyb_icon00041012_a.1.g00001.1, FANhyb_icon00013628_a.1.g00001.1,
FANhyb_rscf00001313.1.g00005.1, FANhyb_rscf00003137.1.g00001.1, FANhyb_rscf00002138.1.g00001.1, FANhyb_icon00015051_a.1.g00001.1, FANhyb_rscf00000036.1.g00025.1, FANhyb_icon00006338_a.1.g00001.1, FANhyb_rscf00004279.1.g00001.1, FANhyb_icon00005451_a.1.g00001.1, FANhyb_rscf00000032.1.g00012.1, FANhyb_icon00006658_a.1.g00001.1, FANhyb_rscf00001629.1.g00002.1, FANhyb_icon00005989_a.1.g00001.1, FANhyb_rscf00000017.1.g00011.1, FANhyb_icon00008986_a.1.g00001.1, FANhyb_rscf00006003.1.g00001.1, FANhyb_rscf00000253.1.g00005.1, FANhyb_rscf00001162.1.g00002.1, FANhyb_rscf00000661.1.g00007.1, FANhyb_icon19310583_s.1.g00001.1, FANhyb_rscf00001890.1.g00001.1, FANhyb_rscf00000191.1.g00017.1, FANhyb_icon00046802_a.1.g00001.1, FANhyb_rscf00000023.1.g00014.1, FANhyb_icon00000269_a.1.g00001.1, FANhyb_icon00013937_a.1.g00002.1,
FANhyb_icon18693299_s.1.g00001.1, FANhyb_rscf00003411.1.g00001.1, FANhyb_rscf00000724.1.g00004.1, FANhyb_icon00003628_a.1.g00001.1, FANhyb_rscf00000173.1.g00009.1, FANhyb_rscf00000081.1.g00013.1, FANhyb_rscf00000112.1.g00018.1, FANhyb_rscf00000518.1.g00002.1, FANhyb_icon00008884_a.1.g00001.1, FANhyb_icon00004016_a.1.g00001.1, FANhyb_icon00006096_a.1.g00001.1, FANhyb_rscf00000362.1.g00007.1, FANhyb_icon00023658_a.1.g00001.1, FANhyb_rscf00000064.1.g00014.1, FANhyb_rscf00004281.1.g00001.1, FANhyb_icon00017839_a.1.g00001.1, FANhyb_rscf00000036.1.g00024.1, FANhyb_rscf00001556.1.g00001.1, FANhyb_icon19201455_s.1.g00001.1, FANhyb_rscf00000351.1.g00010.1, FANhyb_rscf00001892.1.g00002.1, FANhyb_rscf00000032.1.g00020.1, FANhyb_rscf00000065.1.g00003.1, FANhyb_rscf00000914.1.g00001.1, FANhyb_rscf00001648.1.g00004.1,
FANhyb_rscf00002974.1.g00001.1, FANhyb_icon00013109_a.1.g00001.1, FANhyb_icon20364541_s.1.g00001.1, FANhyb_rscf00001302.1.g00006.1, FANhyb_icon00034227_a.1.g00001.1, FANhyb_rscf00007597.1.g00002.1, FANhyb_icon00040509_a.1.g00001.1, FANhyb_rscf00000108.1.g00010.1
